One subsystem of KBase model GCF_000014005.1, a genome-scale metabolic model of Candidatus Koribacter versatilis Ellin345: 6 reactions and 9 genes.
The model file names no subsystems; reactions are grouped by the subsystem or pathway that their identifiers have in BiGG, VMH, KEGG or MetaCyc, so a group may be only a fragment of its pathway.

1. Cadmium-translocating P-type ATPase, EC 3.6.3.3, 3.6.3.46, 3.A.3.-.-
   H2O [cytosol] + ATP [cytosol] + Cd2+ [cytosol] => ADP [cytosol] + Phosphate [cytosol] + H+ [cytosol] + Cd2+ [extracellular space]
   Genes: ACID345_RS11405

2. iron (II) transport via ABC system
   H2O [cytosol] + ATP [cytosol] + Fe2+ [extracellular space] => ADP [cytosol] + Phosphate [cytosol] + H+ [cytosol] + Fe2+ [cytosol]
   Genes: ACID345_RS15625

3. phosphate-transporting ATPase, EC 3.6.3.27, 3.A.1.7.-, 7.3.2.1
   H2O [cytosol] + ATP [cytosol] + Phosphate [extracellular space] <=> ADP [cytosol] + 2 Phosphate [cytosol] + H+ [cytosol]
   Genes: ACID345_RS15330 and ACID345_RS15325 and ACID345_RS15340 and ACID345_RS15335

4. K(+)-importing ATPase, EC 3.6.3.10, 3.6.3.12, 7.2.2.d
   H2O [cytosol] + ATP [cytosol] + K+ [extracellular space] => ADP [cytosol] + Phosphate [cytosol] + H+ [cytosol] + K+ [cytosol]
   Genes: ACID345_RS02615 or ACID345_RS02610 or ACID345_RS02620

5. ATP phosphohydrolase (ferric-ion-transporting), EC 3.6.3.30, 7.2.2.e
   H2O [cytosol] + ATP [cytosol] + fe3 [extracellular space] => ADP [cytosol] + Phosphate [cytosol] + H+ [cytosol] + fe3 [cytosol]

6. Mercury (Hg+2) ABC transporter
   H2O [cytosol] + ATP [cytosol] + Hg2+ [cytosol] => ADP [cytosol] + Phosphate [cytosol] + H+ [cytosol] + Hg2+ [extracellular space]
   Genes: ACID345_RS11405

Subsystem: Inorganic Ion Transport and Metabolism